# Two-component system - Blastococcus montanus
KEGG pathway bmon02020
Organism: Blastococcus montanus (Prokaryotes > Bacteria > Actinomycetota > Blastococcus)
Genes are placed on KEGG's reference pathway by orthology. The organism may not use every step.
Only part of this genome's gene assignments is listed here.
Class: Environmental Information Processing > Signal transduction

Two-component signal transduction systems enable bacteria to sense, respond, and adapt to changes in their environment or in their intracellular state. Each two-component system consists of a sensor protein-histidine kinase (HK) and a response regulator (RR). In the prototypical two-component pathway, the sensor HK phosphorylates its own conserved His residue in response to a signal(s) in the environment. Subsequently, the phosphoryl group of HK is transferred onto a specific Asp residue on the RR. The activated RR can then effect changes in cellular physiology, often by regulating gene expression. Two-component pathways thus often enable cells to sense and respond to stimuli by inducing changes in transcription.

Interactions and regulation (reference wiring, genes placed by orthology)
Key: -> activation, -| inhibition, => induced expression, =| repressed expression, --- binding, -+- dissociation, ..> indirect effect, -/- lost interaction, ... state change.
Orthophosphate is linked to ABDB74_18565 [senX3] (relation type not given)
mtrB -> mtrA (phosphorylation)
mtrA => dnaA

Genes
cydB (ABDB74_13420): cytochrome bd ubiquinol oxidase subunit II [K00426; EC 7.1.1.7]
ABDB74_01290: acetyl-CoA C-acetyltransferase [K00626; EC 2.3.1.9]
ABDB74_05480: acetyl-CoA C-acetyltransferase [K00626; EC 2.3.1.9]
glsA (ABDB74_10355): glutaminase [K01425; EC 3.5.1.2]
pstS (ABDB74_18230): phosphate transport system substrate-binding protein [K02040]
pstS (ABDB74_18750): phosphate transport system substrate-binding protein [K02040]
ABDB74_12700: COX15/CtaA family protein [K02259; EC 1.17.99.9]
dnaA (ABDB74_00005): chromosomal replication initiator protein [K02313]
ABDB74_03720: sigma-70 family RNA polymerase sigma factor [K02405]
ABDB74_03715: flagellin [K02406]
ABDB74_07075: Flp family type IVb pilin [K02651]
mtrB (ABDB74_17130): two-component system, OmpR family, sensor histidine kinase MtrB [K07654; EC 2.7.13.3]
mtrA (ABDB74_17135): two-component system, OmpR family, response regulator MtrA [K07670]
ABDB74_18565: ATP-binding protein [K07768; EC 2.7.13.3]
ABDB74_13595: SpoIIE family protein phosphatase [K11354; EC 2.7.13.3]
ABDB74_09425: TRAP transporter small permease subunit [K11689]
